Pathway: Biotin metabolism - Plasmodium knowlesi
KEGG pathway pkn00780
Organism: Plasmodium knowlesi (Eukaryotes > Protists > Alveolates > Apicomplexans)
Derived from the reference map by orthology, which does not show that the pathway is active here.
Class: Metabolism > Metabolism of cofactors and vitamins

Biotin (vitamin H or vitamin B7) is the essential cofactor of biotin-dependent carboxylases, such as pyruvate carboxylase and acetyl-CoA carboxylase. Mammals cannot synthesize biotin, while in bacteria, fungi, and plants it is synthesized from pimelate thioester through different pathways. In E. coli and many organisms, pimelate thioester is derived from malonyl-ACP. The pathway starts with the methylation to malonyl-ACP methyl ester, followed by the fatty acid chain elongation cycle to form pimeloyl-ACP methyl ester, which is then demethylated to form pimeloyl-ACP. Pimeloyl-ACP is converted to biotin through the final four steps in the biotin bicyclic ring assembly, which are conserved among biotin-producing organisms. In B. subtilis, biotin is derived from pimeloyl-ACP formed by oxidative cleavage of long-chain acyl-ACPs. Some bacteria synthesize biotin from pimeloyl-CoA derived from pimelate. Biotin is covalently attached to biotin-dependent carboxylase by biotin protein ligase, also known as holocarboxylase synthase in mammals, to form an active holocarboxylase. After degradation of the biotinylated carboxylase into biocytin, it is further degraded by biotinidase to release free biotin, which is recycled in holocarboxylase synthesis. Biotin is catabolized by beta-oxidation of the valeric acid side chain or oxidation of sulfur in the heterocyclic ring.

## Pimeloyl-ACP biosynthesis, BioC-BioH pathway, malonyl-ACP => pimeloyl-ACP (module M00572, partly present)
1) Malonyl-[acyl-carrier protein] => Malonyl-[acp] methyl ester. Reaction R09543. No gene is listed for this step.
2) Malonyl-[acp] methyl ester => 3-Ketoglutaryl-[acp] methyl ester. Malonyl-[acp] methyl ester + Malonyl-[acyl-carrier protein] <=> 3-Ketoglutaryl-[acp] methyl ester + CO2 + Acyl-carrier protein (R10115, EC 2.3.1.179). Catalysed by 3-oxoacyl-[acyl-carrier-protein] synthase II: PKNH_1123500 (7321528).
3) 3-Ketoglutaryl-[acp] methyl ester => 3-Hydroxyglutaryl-[acp] methyl ester. 3-Ketoglutaryl-[acp] methyl ester + NADPH + H+ <=> 3-Hydroxyglutaryl-[acp] methyl ester + NADP+ (R10116, EC 1.1.1.100). Catalysed by 3-oxoacyl-[acyl-carrier protein] reductase: PKNH_0720900 (7319953).
4) 3-Hydroxyglutaryl-[acp] methyl ester => Enoylglutaryl-[acp] methyl ester. 3-Hydroxyglutaryl-[acp] methyl ester <=> Enoylglutaryl-[acp] methyl ester + H2O (R10117, EC 4.2.1.59). Catalysed by 3-hydroxyacyl-[acyl-carrier-protein] dehydratase: PKNH_1205800 (7322567).
5) Enoylglutaryl-[acp] methyl ester => Glutaryl-[acp] methyl ester. Enoylglutaryl-[acp] methyl ester + NADPH + H+ <=> Glutaryl-[acp] methyl ester + NADP+ (R10118, EC 1.3.1.10). Catalysed by enoyl-[acyl-carrier protein] reductase I: PKNH_1134900 (7321437).
6) Glutaryl-[acp] methyl ester => 3-Ketopimeloyl-[acp] methyl ester. Glutaryl-[acp] methyl ester + Malonyl-[acyl-carrier protein] <=> 3-Ketopimeloyl-[acp] methyl ester + CO2 + Acyl-carrier protein (R10119, EC 2.3.1.179). Catalysed by 3-oxoacyl-[acyl-carrier-protein] synthase II: PKNH_1123500.
7) 3-Ketopimeloyl-[acp] methyl ester => 3-Hydroxypimeloyl-[acp] methyl ester. 3-Ketopimeloyl-[acp] methyl ester + NADPH + H+ <=> 3-Hydroxypimeloyl-[acp] methyl ester + NADP+ (R10120, EC 1.1.1.100). Catalysed by 3-oxoacyl-[acyl-carrier protein] reductase: PKNH_0720900.
8) 3-Hydroxypimeloyl-[acp] methyl ester => Enoylpimeloyl-[acp] methyl ester. 3-Hydroxypimeloyl-[acp] methyl ester <=> Enoylpimeloyl-[acp] methyl ester + H2O (R10121, EC 4.2.1.59). Catalysed by 3-hydroxyacyl-[acyl-carrier-protein] dehydratase: PKNH_1205800.
9) Enoylpimeloyl-[acp] methyl ester => Pimeloyl-[acyl-carrier protein] methyl ester. Enoylpimeloyl-[acp] methyl ester + NADPH + H+ <=> Pimeloyl-[acyl-carrier protein] methyl ester + NADP+ (R10122, EC 1.3.1.10). Catalysed by enoyl-[acyl-carrier protein] reductase I: PKNH_1134900.
10) Pimeloyl-[acyl-carrier protein] methyl ester => Pimeloyl-[acyl-carrier protein]. Reaction R09725. No gene is listed for this step.
